# Protein kinase A regulatory subunit

Organism: Mus musculus
Modifications: cAMP on Prkar2a, cAMP on Prkar2b, cAMP on Prkar1b, cAMP on Prkar1a

## Reactions it takes part in
Protein kinase A + 4 cAMP <=> 2 Protein kinase A regulatory subunit + 2 Protein kinase A catalytic subunit

## Subunits
cAMP-dependent protein kinase type II-alpha regulatory subunit (Prkar2a, UniProt P12367). Regulatory subunit of the cAMP-dependent protein kinases involved in cAMP signaling in cells. Type II regulatory chains mediate membrane association by binding to anchoring proteins, including the MAP2 kinase.
cAMP-dependent protein kinase type II-beta regulatory subunit (Prkar2b, UniProt Q8BRZ7). Regulatory subunit of the cAMP-dependent protein kinases involved in cAMP signaling in cells. Type II regulatory chains mediate membrane association by binding to anchoring proteins, including the MAP2 kinase.
cAMP-dependent protein kinase type I-beta regulatory subunit (Prkar1b, UniProt P12849). Regulatory subunit of the cAMP-dependent protein kinases involved in cAMP signaling in cells.
cAMP-dependent protein kinase type I-alpha regulatory subunit (Prkar1a, UniProt Q9JHR6). Regulatory subunit of the cAMP-dependent protein kinases involved in cAMP signaling in cells.